isoprene biosynthesis II (engineered) in Roseitalea porphyridii
Subsystem of Roseitalea-porphyridii (paromita98/RECONSTRUCTION-OF-GENOME-SCALE-METABOLIC-MODEL), a genome-scale metabolic model of Roseitalea porphyridii. It holds 4 reactions and 3 genes.

1. Acetyl-CoA:acetyl-CoA C-acetyltransferase (rxn00178_c0), EC 2.3.1.9
   2 Acetyl-CoA <-> CoA + Acetoacetyl-CoA  (cytosol)
   Genes: NZ_CP036532_1_2287126_2288313 or NZ_CP036532_1_377404_378609 or NZ_CP036532_1_97785_96613
   KEGG R00238; MetaNetX MNXR95194

2. Isopentenyl-diphosphate delta3-delta2-isomerase (rxn00830_c0), EC 5.3.3.2
   Isopentenyldiphosphate <-> DMAPP  (cytosol)
   KEGG R01123; MetaNetX MNXR100796

3. butanoyl-CoA:acetyl-CoA C-butanoyltransferase (rxn00874_c0), EC 2.3.1.9, 2.3.1.16
   Acetyl-CoA + Butyryl-CoA <-> CoA + 3-Oxohexanoyl-CoA  (cytosol)
   KEGG R01177; MetaNetX MNXR95196

4. Isopentenyl phosphate isomerase (rxn13773_c0), EC 5.3.3.2
   Isopentenyl phosphate <-> DMAP  (cytosol)

Genes: NZ_CP036532_1_2287126_2288313, NZ_CP036532_1_377404_378609, NZ_CP036532_1_97785_96613